Siroheme biosynthesis in Coniophora puteana RWD-64-598 SS2

Class: Porphyrin-containing compound metabolism. Proteins placed by automatic annotation (unreviewed entries).

Sub-pathway: sirohydrochlorin from precorrin-2
Step 1 of 1: precorrin-2 dehydrogenase (EC 1.3.1.76). Genes: CONPUDRAFT_135134 (A0A5M3N1V9)
  precorrin-2 + NAD(+) = sirohydrochlorin + NADH + 2 H(+) [RHEA:15613]
